MapMan bin: Redox homeostasis > glutathione-based redox regulation > glutathione degradation > deaminated-glutathione amidase
Species: Dioscorea dumetorum
Database: MapMan bin assignment (PLAZA 5.0)
Identifier: 10.3.2.3
Parent bin: Redox homeostasis > glutathione-based redox regulation > glutathione degradation

Genes assigned to this bin (2):
- DDU610G0020
- DDU256G0457
